Tricarboxylic acid cycle in Plasmodium falciparum 3D7

Class: Carbohydrate metabolism. Proteins placed by automatic annotation (unreviewed entries).

Sub-pathway: succinate from succinyl-CoA (ligase route)
Step 1 of 1: succinate--CoA ligase (ADP-forming) (EC 6.2.1.5). Genes: PF3D7_1108500 (Q8IIR8), PF3D7_1431600 (Q8ILE9)
  succinate + ATP + CoA = succinyl-CoA + ADP + phosphate [RHEA:17661]

Sub-pathway: fumarate from succinate (eukaryal route)
Step 1 of 1: succinate dehydrogenase (EC 1.3.5.1). Genes: PF3D7_1212800 (Q8I5S5), PF3D7_1034400 (Q8IJ66)
  a quinone + succinate = fumarate + a quinol [RHEA:40523]

Not placed at a step:
Other members. Genes: PF3D7_0616800 (C6KT09)
